A KEGG organism pathway
Organism: Talpa occidentalis (Iberian mole) (Eukaryotes > Animals > Mammals > Eulipotyphla)
Derived from the reference map by orthology, which does not show that the pathway is active here.

Interactions and regulation (reference wiring, genes placed by orthology):
Key: -> activation, -| inhibition, => induced expression, =| repressed expression, --- binding, -+- dissociation, ..> indirect effect, -/- lost interaction, ... state change.
CSF1 -> CSF1R
CSF1R -> GRB2; PIK3R3 group (PIK3R3, PIK3R2, PIK3R1, PIK3CD, PIK3CA, PIK3CB) (indirect effect)
GRB2 -> MAPK1/MAPK3 (indirect effect)
PIK3R3 group -> AKT1/AKT3/AKT2 (indirect effect)
IFNG -> IFNGR1/IFNGR2
IFNGR1/IFNGR2 -> STAT1 (indirect effect)
STAT1 -| TRAF6/TRAF2 (indirect effect)
TRAF6/TRAF2 -> the complex of MAP3K7 + TAB2/119247246 [MAP3K7IP1]
TRAF6/TRAF2 --- LCK/FYN; GAB2
TRAF6/TRAF2 -> RAC1; MAP3K14 (indirect effect)
LCK/FYN -> PIK3R3 group (indirect effect)
MAP3K14 -> CHUK (phosphorylation)
CHUK -> RELB/NFKB2 (phosphorylation)
RELB/NFKB2 => NFATC1; IFNB1
GAB2 --- PLCG2
RAC1 -> NOX1 group (NOX1, NCF2, NCF1, NCF4, 119250341 [CYBA])
IL1B/119259186 [IL1A]/119259187 [IL1A] -> IL1R1
IL1R1 -> TRAF6/TRAF2 (indirect effect)
CYLD -| TRAF6/TRAF2
CYLD --- SQSTM1
SQSTM1 --- TRAF6/TRAF2
TNF -> TNFRSF1A
TNFRSF1A -> TRAF6/TRAF2
TGFB1/TGFB2/119248636 [TGFB1] -> TGFBR1/TGFBR2
TNFRSF11B -| TNFSF11
TNFSF11 -> TNFRSF11A
TNFRSF11A -> TRAF6/TRAF2
TNFRSF11A -> BTK/TEC (indirect effect)
TNFRSF11A -> FCGR1A/FCGR2B/119240091 [FCGR3]; TYROBP (phosphorylation, indirect effect)
BTK/TEC -> PLCG2 (phosphorylation)
BTK/TEC --- BLNK/LCP2
BLNK/LCP2 --- PLCG2
FHL2 -| TRAF6/TRAF2
MAP3K7 -> MAP2K1; MAP2K6; MAP2K7 (phosphorylation, indirect effect)
MAP3K7 -> IKBKB (phosphorylation)
IKBKB phosphorylates NFKBIA
NFKBIA -+- NFKB1/RELA
NFKB1/RELA => NFATC1; IFNB1
MAP2K6 -> MAPK12 group (MAPK12, MAPK11, MAPK14, MAPK13) (phosphorylation)
MAPK12 group -> FOS group (FOS, FOSL1, FOSL2, FOSB, JUN, JUND, JUNB) (phosphorylation)
FOS group => NFATC1; IFNB1; CTSK; ACP5; CALCR; ITGB3
MAP2K7 -> MAPK8 group (MAPK8, MAPK9, MAPK10, 119256545 [JNK]) (phosphorylation)
MAPK8 group -> FOS group (phosphorylation)
the complex of OSCAR + FCGR1A/FCGR2B/119240091 [FCGR3] --- SYK
SYK -> BLNK/LCP2 (phosphorylation)
the complex of TREM2/119234755 [SIRPA_B1_G] + TYROBP --- SYK
Hydrogen peroxide -> MAPK12 group; MAPK8 group (indirect effect)
PPP3CC group (PPP3CC, PPP3CB, PPP3CA, PPP3R2, PPP3R1) -> NFATC1 (dephosphorylation)
NFATC1 => CTSK; ACP5; CALCR; ITGB3
IFNB1 -> IFNAR1/IFNAR2
IFNAR1/IFNAR2 --- JAK1/TYK2
JAK1/TYK2 -> STAT1/STAT2 (phosphorylation)
STAT1/STAT2 --- IRF9
IRF9 -| FOS (indirect effect)
SOCS1/SOCS3 --- JAK1/TYK2
CAMK4 -> CREB1 (phosphorylation)
CREB1 => CTSK; ACP5; CALCR; ITGB3; FOS
PPARG => FOS

Genes:
PIK3CD (119236721): phosphatidylinositol 4,5-bisphosphate 3-kinase catalytic subunit delta isoform [K00922; EC 2.7.1.153]
PIK3CA (119257304): phosphatidylinositol 4,5-bisphosphate 3-kinase catalytic subunit alpha isoform [K00922; EC 2.7.1.153]
PIK3CB (119257726): phosphatidylinositol 4,5-bisphosphate 3-kinase catalytic subunit beta isoform isoform X1 [K00922; EC 2.7.1.153]
CTSK (119235951): cathepsin K [K01371; EC 3.4.22.38]
NFKB1 (119243680): nuclear factor NF-kappa-B p105 subunit isoform X1 [K02580]
PIK3R3 (119237093): phosphatidylinositol 3-kinase regulatory subunit gamma isoform X1 [K02649]
PIK3R2 (119241117): phosphatidylinositol 3-kinase regulatory subunit beta [K02649]
PIK3R1 (119260810): phosphatidylinositol 3-kinase regulatory subunit alpha isoform X1 [K02649]
TNF (119253235): tumor necrosis factor isoform X1 [K03156]
TNFRSF1A (119247799): tumor necrosis factor receptor superfamily member 1A [K03158]
TRAF2 (119230651): TNF receptor-associated factor 2 [K03173; EC 2.3.2.27]
TRAF6 (119255354): TNF receptor-associated factor 6 [K03175; EC 2.3.2.27]
PPP3CC (119234581): serine/threonine-protein phosphatase 2B catalytic subunit gamma isoform isoform X1 [K04348; EC 3.1.3.16]
PPP3CB (119234881): serine/threonine-protein phosphatase 2B catalytic subunit beta isoform isoform X1 [K04348; EC 3.1.3.16]
PPP3CA (119243687): protein phosphatase 3 catalytic subunit alpha [K04348; EC 3.1.3.16]
GRB2 (119232938): growth factor receptor-bound protein 2 [K04364]
MAP2K1 (119238768): dual specificity mitogen-activated protein kinase kinase 1 isoform X1 [K04368; EC 2.7.12.2]
MAPK1 (119234388): mitogen-activated protein kinase 1 [K04371; EC 2.7.11.24]
MAPK3 (119241775): LOW QUALITY PROTEIN: mitogen-activated protein kinase 3 [K04371; EC 2.7.11.24]
FOS (119238328): protein c-Fos [K04379]
119259186: interleukin 1 alpha [K04383]
119259187: interleukin 1 alpha [K04383]
IL1R1 (119259279): interleukin 1 receptor type I [K04386]
TGFBR2 (119257560): TGF-beta receptor type-2 [K04388; EC 2.7.11.30]
RAC1 (119241672): ras-related C3 botulinum toxin substrate 1 [K04392]
119247246: TGF-beta-activated kinase 1 and MAP3K7-binding protein 1 isoform X2 [K04403]
TAB2 (119252963): TGF-beta-activated kinase 1 and MAP3K7-binding protein 2 [K04404]
MAP3K7 (119252700): mitogen-activated protein kinase kinase kinase 7 isoform X1 [K04427; EC 2.7.11.25]
MAP2K7 (119240438): dual specificity mitogen-activated protein kinase kinase 7 isoform X1 [K04431; EC 2.7.12.2]
MAP2K6 (119231622): dual specificity mitogen-activated protein kinase kinase 6 [K04433; EC 2.7.12.2]
MAPK8 (119234816): mitogen-activated protein kinase 8 isoform X1 [K04440; EC 2.7.11.24]
MAPK9 (119236621): mitogen-activated protein kinase 9 isoform X1 [K04440; EC 2.7.11.24]
119256545: mitogen-activated protein kinase 8 isoform X1 [K04440; EC 2.7.11.24]
MAPK10 (119261431): mitogen-activated protein kinase 10 isoform X2 [K04440; EC 2.7.11.24]
MAPK12 (119247132): mitogen-activated protein kinase 12 [K04441; EC 2.7.11.24]
MAPK11 (119247133): mitogen-activated protein kinase 11 isoform X2 [K04441; EC 2.7.11.24]
MAPK14 (119252387): mitogen-activated protein kinase 14 isoform X1 [K04441; EC 2.7.11.24]
MAPK13 (119252388): mitogen-activated protein kinase 13 [K04441; EC 2.7.11.24]
NFATC1 (119242960): nuclear factor of activated T-cells, cytoplasmic 1 isoform X1 [K04446]
JUN (119235421): transcription factor Jun [K04448]
JUND (119240045): transcription factor JunD [K04449]
AKT1 (119239481): RAC-alpha serine/threonine-protein kinase [K04456; EC 2.7.11.1]
AKT3 (119244519): RAC-gamma serine/threonine-protein kinase isoform X3 [K04456; EC 2.7.11.1]
AKT2 (119249321): RAC-beta serine/threonine-protein kinase [K04456; EC 2.7.11.1]
MAP3K14 (119230450): mitogen-activated protein kinase kinase kinase 14 [K04466; EC 2.7.11.25]
CHUK (119233588): inhibitor of nuclear factor kappa-B kinase subunit alpha isoform X2 [K04467; EC 2.7.11.10]
NFKB2 (119233568): nuclear factor NF-kappa-B p100 subunit isoform X1 [K04469]
FOSL1 (119250519): fos-related antigen 1 [K04502]
IL1B (119259188): interleukin-1 beta isoform X1 [K04519]
CALCR (119242218): calcitonin receptor [K04576]
TGFBR1 (119232800): TGF-beta receptor type-1 isoform X1 [K04674; EC 2.7.11.30]
IFNG (119248294): interferon gamma [K04687]
IRF9 (119238075): interferon regulatory factor 9 [K04693]
SOCS1 (119241931): LOW QUALITY PROTEIN: suppressor of cytokine signaling 1 [K04694]
SOCS3 (119231801): suppressor of cytokine signaling 3 [K04696]
NFKBIA (119239019): NF-kappa-B inhibitor alpha [K04734]
RELA (119248814): transcription factor p65 isoform X1 [K04735]
ITPR1 (119255045): inositol 1,4,5-trisphosphate receptor type 1 [K04958]
ITPR2 (119247621): inositol 1,4,5-trisphosphate receptor type 2 isoform X1 [K04959]
ITPR3 (119252349): inositol 1,4,5-trisphosphate receptor type 3 isoform X1 [K04960]
CSF1R (119243273): macrophage colony-stimulating factor 1 receptor [K05090; EC 2.7.10.1]
IFNAR1 (119257231): interferon alpha/beta receptor 1 [K05130]
IFNAR2 (119257233): interferon alpha/beta receptor 2 isoform X1 [K05131]
IFNGR1 (119252911): interferon gamma receptor 1 [K05132]
IFNGR2 (119257088): interferon gamma receptor 2 [K05133]
TNFRSF11A (119243744): tumor necrosis factor receptor superfamily member 11A [K05147]
TNFRSF11B (119238564): tumor necrosis factor receptor superfamily member 11B [K05148]
IFNB1 (119231101): interferon beta [K05415]
CSF1 (119235789): macrophage colony-stimulating factor 1 isoform X1 [K05453]
TNFSF11 (119259662): tumor necrosis factor ligand superfamily member 11 [K05473]
FYN (119252791): tyrosine-protein kinase Fyn isoform X1 [K05703; EC 2.7.10.2]
ATP2A3 (119231305): sarcoplasmic/endoplasmic reticulum calcium ATPase 3 isoform X1 [K05853; EC 7.2.2.10]
ATP2A1 (119241790): sarcoplasmic/endoplasmic reticulum calcium ATPase 1 isoform X1 [K05853; EC 7.2.2.10]
ATP2A2 (119245001): sarcoplasmic/endoplasmic reticulum calcium ATPase 2 isoform X1 [K05853; EC 7.2.2.10]
SYK (119232025): tyrosine-protein kinase SYK [K05855; EC 2.7.10.2]
LCK (119235229): tyrosine-protein kinase Lck [K05856; EC 2.7.10.2]
PLCG2 (119249121): 1-phosphatidylinositol 4,5-bisphosphate phosphodiesterase gamma-2 [K05859; EC 3.1.4.11]
CAMK4 (119260183): calcium/calmodulin-dependent protein kinase type IV isoform X2 [K05869; EC 2.7.11.17]
CREB1 (119256146): cyclic AMP-responsive element-binding protein 1 isoform X1 [K05870]
PPP3R2 (119231203): calcineurin subunit B type 2 [K06268]
PPP3R1 (119259019): calcineurin subunit B type 1 isoform X1 [K06268]
119240091: low affinity immunoglobulin gamma Fc region receptor III-B-like isoform X1 [K06463]
ITGB3 (119230608): integrin beta-3 [K06493]
FCGR1A (119235968): high affinity immunoglobulin gamma Fc receptor I [K06498]
119234755: signal-regulatory protein beta-1-like [K06551]
IKBKB (119257853): inhibitor of nuclear factor kappa-B kinase subunit beta isoform X2 [K07209; EC 2.7.11.10]
IKBKG (119245781): NF-kappa-B essential modulator isoform X1 [K07210]
LCP2 (119235546): lymphocyte cytosolic protein 2 [K07361]
TEC (119260950): tyrosine-protein kinase Tec [K07364; EC 2.7.10.2]
BTK (119246027): tyrosine-protein kinase BTK [K07370; EC 2.7.10.2]
BLNK (119233559): B-cell linker protein isoform X1 [K07371]
TYROBP (119250245): TYRO protein tyrosine kinase-binding protein [K07992]
NOX1 (119245575): LOW QUALITY PROTEIN: NADPH oxidase 1 [K08008]
119250341: cytochrome b-245, alpha polypeptide [K08009]
NCF2 (119241169): neutrophil cytosolic factor 2 [K08010]
NCF1 (119242321): neutrophil cytosolic factor 1 [K08011]
NCF4 (119247298): neutrophil cytosolic factor 4 [K08012]
GAB2 (119255671): GRB2-associated-binding protein 2 [K08091]
PPARG (119255673): peroxisome proliferator-activated receptor gamma isoform X1 [K08530]
CYLD (119248888): ubiquitin carboxyl-terminal hydrolase CYLD [K08601; EC 3.4.19.12]
JUNB (119241000): transcription factor jun-B [K09028]
FOSB (119250451): protein FosB [K09029]
FOSL2 (119259440): fos-like antigen 2 [K09030]
RELB (119248659): transcription factor RelB [K09253]
SPI1 (119254521): transcription factor PU.1 [K09438]
MITF (119230980): microphthalmia-associated transcription factor isoform X3 [K09455]
JAK1 (119235485): tyrosine-protein kinase JAK1 [K11217; EC 2.7.10.2]
TYK2 (119240943): non-receptor tyrosine-protein kinase TYK2 [K11219; EC 2.7.10.2]
STAT1 (119256041): signal transducer and activator of transcription 1-alpha/beta [K11220]
STAT2 (119248061): signal transducer and activator of transcription 2 [K11221]
FCGR2B (119241334): low affinity immunoglobulin gamma Fc receptor II-b [K12560]
119248636: transforming growth factor beta-1 [K13375]
TGFB1 (119249350): transforming growth factor beta-1 proprotein isoform X1 [K13375]
TGFB2 (119234883): transforming growth factor beta-2 proprotein isoform X1 [K13376]
OSCAR (119248728): osteoclast-associated immunoglobulin-like receptor [K14377]
TREM2 (119253313): triggering receptor expressed on myeloid cells 2 [K14378]
ACP5 (119239996): tartrate-resistant acid phosphatase type 5 [K14379; EC 3.1.3.2]
FHL2 (119259288): four and a half LIM domains protein 2 [K14380]
SQSTM1 (119237206): sequestosome 1 [K14381]
NFATC2 (119236570): nuclear factor of activated T-cells, cytoplasmic 2 isoform X1 [K17332]
TMEM64 (119239902): transmembrane protein 64 [K26770]

Name of this pathway: Osteoclast differentiation - Talpa occidentalis (Iberian mole)
KEGG pathway tod04380
Class: Organismal Systems > Development and regeneration
